Riboflavin biosynthesis in Methanolacinia petrolearia DSM 11571

Class: Cofactor biosynthesis. Proteins placed by automatic annotation (unreviewed entries).

Sub-pathway: 2-hydroxy-3-oxobutyl phosphate from D-ribulose 5-phosphate
Step 1 of 1: 3,4-dihydroxy-2-butanone-4-phosphate synthase (EC 4.1.99.12). Genes: Mpet_0555 (E1RHM0)
  D-ribulose 5-phosphate = (2S)-2-hydroxy-3-oxobutyl phosphate + formate + H(+) [RHEA:18457]

Sub-pathway: riboflavin from 2-hydroxy-3-oxobutyl phosphate and 5-amino-6-(D-ribitylamino)uracil
Step 1 of 2: 6,7-dimethyl-8-ribityllumazine synthase (EC 2.5.1.78). Genes: ribH (Mpet_0319, E1RFU1)
  (2S)-2-hydroxy-3-oxobutyl phosphate + 5-amino-6-(D-ribitylamino)uracil = 6,7-dimethyl-8-(1-D-ribityl)lumazine + phosphate + 2 H2O + H(+) [RHEA:26152]
Step 2 of 2: riboflavin synthase (EC 2.5.1.9). Genes: Mpet_0320 (E1RFU2)
  2 6,7-dimethyl-8-(1-D-ribityl)lumazine + H(+) = 5-amino-6-(D-ribitylamino)uracil + riboflavin [RHEA:20772]

Not placed at a step:
Member: 2,5-diamino-6-(ribosylamino)-4(3H)-pyrimidinone 5'-phosphate reductase (EC 1.1.1.302). Genes: Mpet_1801 (E1RI89)
  2,5-diamino-6-(1-D-ribitylamino)pyrimidin-4(3H)-one 5'-phosphate + NAD(+) = 2,5-diamino-6-(1-D-ribosylamino)pyrimidin-4(3H)-one 5'-phosphate + NADH + H(+) [RHEA:27274]
  2,5-diamino-6-(1-D-ribitylamino)pyrimidin-4(3H)-one 5'-phosphate + NADP(+) = 2,5-diamino-6-(1-D-ribosylamino)pyrimidin-4(3H)-one 5'-phosphate + NADPH + H(+) [RHEA:27278]
Other members. Genes: Mpet_0779 (E1RIW5)
